Vitamins and Cofactor Biosynthesis in Pseudohongiella spirulinae KCTC 32221
Subsystem of EMBL GEMs Pseudohongiella spirulinae KCTC 32221, a genome-scale metabolic model of Pseudohongiella spirulinae KCTC 32221. It holds 6 reactions and 4 genes.
The model file names no subsystems; reactions are grouped by the subsystem or pathway that their identifiers have in BiGG, VMH, KEGG or MetaCyc, so a group may be only a fragment of its pathway.

1. Acyl Carrier Protein Synthase (ACPS), EC 3.6.1.-
   CoA + H2O -> 2 H+ + Pantetheine 4'-phosphate + Adenosine 3',5'-bisphosphate  (cytosol)
   Genes: WP_058020733.1

2. Hydroxymethylpyrimidine kinase (CTP) (HMPK2)
   4-Amino-5-hydroxymethyl-2-methylpyrimidine + CTP -> 4-Amino-2-methyl-5-phosphomethylpyrimidine + CDP + H+  (cytosol)
   Genes: WP_082628129.1

3. Hydroxymethylpyrimidine kinase (UTP) (HMPK3)
   4-Amino-5-hydroxymethyl-2-methylpyrimidine + UTP -> 4-Amino-2-methyl-5-phosphomethylpyrimidine + H+ + UDP  (cytosol)
   Genes: WP_082628129.1

4. Hydroxymethylpyrimidine kinase (GTP) (HMPK4)
   4-Amino-5-hydroxymethyl-2-methylpyrimidine + GTP -> 4-Amino-2-methyl-5-phosphomethylpyrimidine + GDP + H+  (cytosol)
   Genes: WP_082628129.1

5. Phosphopantothenate-cysteine ligase (PPNCL), EC 6.3.2.5
   D-4'-Phosphopantothenate + CTP + L-Cysteine -> N-((R)-4-Phosphopantothenoyl)-L-cysteine + CDP + H+ + Phosphate  (cytosol)
   Genes: WP_058022978.1

6. Protoporphyrinogen oxidase (anaerobic, FAD) (PPPGO4)
   3 FAD + Protoporphyrinogen IX -> 3 FADH2 + Protoporphyrin  (cytosol)
   Genes: WP_082628012.1